Chlorophyll biosynthesis in Georhizobium profundi

Class: Porphyrin-containing compound metabolism. Proteins placed by automatic annotation (unreviewed entries).

Member: magnesium-protoporphyrin IX monomethyl ester (oxidative) cyclase (EC 1.14.13.81). Genes: acsF (D5400_04995, A0A3Q8XPG7)
  Mg-protoporphyrin IX 13-monomethyl ester + 3 NADPH + 3 O2 + 2 H(+) = 3,8-divinyl protochlorophyllide a + 3 NADP(+) + 5 H2O [RHEA:33235]
Member: 3,8-divinyl protochlorophyllide a 8-vinyl-reductase (NADPH) (EC 1.3.1.75). Genes: D5400_18425 (A0A3Q8XQJ0)
  protochlorophyllide a + NADP(+) = 3,8-divinyl protochlorophyllide a + NADPH + H(+) [RHEA:48884]
